Protein modification > acetylation > N-terminal acetylase (NatG/NAA70)
Lotus japonicus, MapMan bin assignment (MapMan store resource 543)

Identifier: 18.2.6
Parent bin: Protein modification > acetylation

Genes assigned to this bin (3):
- lotjagi2g1v0098700
- lotjagi3g1v0237600_lc
- lotjagi5g1v0274300
